A KEGG organism pathway
Organism: Xanthomonas arboricola (Prokaryotes > Bacteria > other Gammaproteobacteria > Xanthomonas)
Derived from the reference map by orthology, which does not show that the pathway is active here.

## Reaction sequence 1
Step 1: Pyruvate + Thiamin diphosphate => 2-(alpha-Hydroxyethyl)thiamine diphosphate. Pyruvate + Thiamin diphosphate <=> 2-(alpha-Hydroxyethyl)thiamine diphosphate + CO2 (R00014, EC 1.2.4.1). Catalysed by pyruvate dehydrogenase E1 component: aceE (XB05_19875).
Step 2: 2-(alpha-Hydroxyethyl)thiamine diphosphate + Enzyme N6-(lipoyl)lysine <=> [Dihydrolipoyllysine-residue acetyltransferase] S-acetyldihydrolipoyllysine + Thiamin diphosphate (R03270, EC 1.2.4.1). Catalysed by pyruvate dehydrogenase E1 component: aceE.
Step 3: [Dihydrolipoyllysine-residue acetyltransferase] S-acetyldihydrolipoyllysine => Acetyl-CoA + Enzyme N6-(dihydrolipoyl)lysine. Acetyl-CoA + Enzyme N6-(dihydrolipoyl)lysine <=> CoA + [Dihydrolipoyllysine-residue acetyltransferase] S-acetyldihydrolipoyllysine (R02569, EC 2.3.1.12). Catalysed by pyruvate dehydrogenase E2 component (dihydrolipoyllysine-residue acetyltransferase): XB05_13110.
* Alternative to steps 1-3: Pyruvate => Acetyl-CoA. Pyruvate + CoA + NAD+ <=> Acetyl-CoA + CO2 + NADH + H+ (R00209, EC 1.2.1.104). Catalysed by pyruvate dehydrogenase E1 component: aceE; dihydrolipoyl dehydrogenase: XB05_13100, XB05_02770; pyruvate dehydrogenase E2 component (dihydrolipoyllysine-residue acetyltransferase): XB05_13110.
Step 4: Enzyme N6-(dihydrolipoyl)lysine <=> Enzyme N6-(lipoyl)lysine. Enzyme N6-(dihydrolipoyl)lysine + NAD+ <=> Enzyme N6-(lipoyl)lysine + NADH + H+ (R07618, EC 1.8.1.4). Catalysed by dihydrolipoyl dehydrogenase: XB05_13100, XB05_02770.

## Reaction sequence 2
Step 1: Octanoyl-[acp] => [Lipoyl-carrier protein E2]-N6-octanoyl-L-lysine. Octanoyl-[acp] + Lipoyl-carrier protein E2 <=> [Lipoyl-carrier protein E2]-N6-octanoyl-L-lysine + Acyl-carrier protein (R12427, EC 2.3.1.181). Catalysed by lipoyl(octanoyl) transferase: XB05_20445.
Step 2: [Lipoyl-carrier protein E2]-N6-octanoyl-L-lysine => Enzyme N6-(dihydrolipoyl)lysine. [Lipoyl-carrier protein E2]-N6-octanoyl-L-lysine + [Fe-S] cluster scaffold protein carrying a [4Fe-4S]2+ cluster + 2 S-Adenosyl-L-methionine + 2 Reduced [2Fe-2S] ferredoxin + 8 H+ <=> Enzyme N6-(dihydrolipoyl)lysine + [Fe-S] cluster scaffold protein + 2 Hydrogen sulfide + 4 Fe2+ + 2 L-Methionine + 2 5'-Deoxyadenosine + 2 Oxidized [2Fe-2S] ferredoxin (R12423, EC 2.8.1.8). Catalysed by lipoyl synthase: XB05_20440.
Step 3: From the substrate of step 1: Octanoyl-[acp] => [Glycine cleavage system H]-N6-octanoyl-L-lysine. Octanoyl-[acp] + Glycine cleavage system H <=> [Glycine cleavage system H]-N6-octanoyl-L-lysine + Acyl-carrier protein (R12428, EC 2.3.1.181). Catalysed by lipoyl(octanoyl) transferase: XB05_20445.
Step 4: [Glycine cleavage system H]-N6-octanoyl-L-lysine => Dihydrolipoylprotein. [Glycine cleavage system H]-N6-octanoyl-L-lysine + [Fe-S] cluster scaffold protein carrying a [4Fe-4S]2+ cluster + 2 S-Adenosyl-L-methionine + 2 Reduced [2Fe-2S] ferredoxin + 8 H+ <=> Dihydrolipoylprotein + [Fe-S] cluster scaffold protein + 2 Hydrogen sulfide + 4 Fe2+ + 2 L-Methionine + 2 5'-Deoxyadenosine + 2 Oxidized [2Fe-2S] ferredoxin (R12424, EC 2.8.1.8). Catalysed by lipoyl synthase: XB05_20440.

## Reaction sequence 3
Step 1: Glycine + Lipoylprotein <=> [Protein]-S8-aminomethyldihydrolipoyllysine + CO2 (R03425, EC 1.4.4.2). Catalysed by glycine cleavage system P protein (glycine dehydrogenase): XB05_00835.
Step 2: [Protein]-S8-aminomethyldihydrolipoyllysine + Tetrahydrofolate <=> Dihydrolipoylprotein + 5,10-Methylenetetrahydrofolate + Ammonia (R04125, EC 2.1.2.10). Catalysed by glycine cleavage system T protein (aminomethyltransferase): gcvT (XB05_09975).
Step 3: Dihydrolipoylprotein <=> Lipoylprotein. Dihydrolipoylprotein + NAD+ <=> Lipoylprotein + NADH + H+ (R03815, EC 1.8.1.4). Catalysed by dihydrolipoyl dehydrogenase: XB05_13100, XB05_02770.
Step 4: From the substrate of step 2: Glycine + Tetrahydrofolate => Ammonia + 5,10-Methylenetetrahydrofolate. Glycine + Tetrahydrofolate + NAD+ <=> 5,10-Methylenetetrahydrofolate + Ammonia + CO2 + NADH + H+ (R01221, EC 1.4.1.27). Catalysed by glycine cleavage system P protein (glycine dehydrogenase): XB05_00835; dihydrolipoyl dehydrogenase: XB05_13100, XB05_02770; glycine cleavage system T protein (aminomethyltransferase): gcvT; glycine cleavage system H protein: XB05_09970.

## Further reactions
* Links Enzyme N6-(dihydrolipoyl)lysine + 2-Methylpropanoyl-CoA and [Dihydrolipoyllysine-residue (2-methylpropanoyl)transferase] S-(2-methylpropanoyl)dihydrolipoyllysine. 2-Methylpropanoyl-CoA + Enzyme N6-(dihydrolipoyl)lysine <=> CoA + [Dihydrolipoyllysine-residue (2-methylpropanoyl)transferase] S-(2-methylpropanoyl)dihydrolipoyllysine (R02662, EC 2.3.1.168). Catalysed by 2-oxoisovalerate dehydrogenase E2 component (dihydrolipoyl transacylase): XB05_18710.
* Links Enzyme N6-(dihydrolipoyl)lysine + (S)-2-Methylbutanoyl-CoA and [Dihydrolipoyllysine-residue (2-methylpropanoyl)transferase] S-(2-methylbutanoyl)dihydrolipoyllysine. (S)-2-Methylbutanoyl-CoA + Enzyme N6-(dihydrolipoyl)lysine <=> CoA + [Dihydrolipoyllysine-residue (2-methylpropanoyl)transferase] S-(2-methylbutanoyl)dihydrolipoyllysine (R03174, EC 2.3.1.168). Catalysed by 2-oxoisovalerate dehydrogenase E2 component (dihydrolipoyl transacylase): XB05_18710.
* Links Enzyme N6-(dihydrolipoyl)lysine + 3-Methylbutanoyl-CoA and [Dihydrolipoyllysine-residue (2-methylpropanoyl)transferase] S-(3-methylbutanoyl)dihydrolipoyllysine. 3-Methylbutanoyl-CoA + Enzyme N6-(dihydrolipoyl)lysine <=> CoA + [Dihydrolipoyllysine-residue (2-methylpropanoyl)transferase] S-(3-methylbutanoyl)dihydrolipoyllysine (R04097, EC 2.3.1.168). Catalysed by 2-oxoisovalerate dehydrogenase E2 component (dihydrolipoyl transacylase): XB05_18710.
* 2-Oxoglutarate + Thiamin diphosphate => 3-Carboxy-1-hydroxypropyl-ThPP. 2-Oxoglutarate + Thiamin diphosphate <=> 3-Carboxy-1-hydroxypropyl-ThPP + CO2 (R00621, EC 1.2.4.2). Catalysed by 2-oxoglutarate dehydrogenase E1 component: sucA (XB05_02780).
* 3-Carboxy-1-hydroxypropyl-ThPP + Enzyme N6-(lipoyl)lysine <=> [Dihydrolipoyllysine-residue succinyltransferase] S-succinyldihydrolipoyllysine + Thiamin diphosphate (R03316, EC 1.2.4.2). Catalysed by 2-oxoglutarate dehydrogenase E1 component: sucA.
* Links Thiamin diphosphate + 3-Methyl-2-oxobutanoic acid and 2-Methyl-1-hydroxypropyl-ThPP. 3-Methyl-2-oxobutanoic acid + Thiamin diphosphate <=> 2-Methyl-1-hydroxypropyl-ThPP + CO2 (R07599, EC 1.2.4.4). Catalysed by 2-oxoisovalerate dehydrogenase E1 component subunit alpha: XB05_18725; 2-oxoisovalerate dehydrogenase E1 component subunit beta: XB05_18720.
* Links 2-Methyl-1-hydroxypropyl-ThPP + Enzyme N6-(lipoyl)lysine and Thiamin diphosphate + [Dihydrolipoyllysine-residue (2-methylpropanoyl)transferase] S-(2-methylpropanoyl)dihydrolipoyllysine. 2-Methyl-1-hydroxypropyl-ThPP + Enzyme N6-(lipoyl)lysine <=> [Dihydrolipoyllysine-residue (2-methylpropanoyl)transferase] S-(2-methylpropanoyl)dihydrolipoyllysine + Thiamin diphosphate (R07600, EC 1.2.4.4). Catalysed by 2-oxoisovalerate dehydrogenase E1 component subunit alpha: XB05_18725; 2-oxoisovalerate dehydrogenase E1 component subunit beta: XB05_18720.
* Links Thiamin diphosphate + 4-Methyl-2-oxopentanoate and 3-Methyl-1-hydroxybutyl-ThPP. 4-Methyl-2-oxopentanoate + Thiamin diphosphate <=> 3-Methyl-1-hydroxybutyl-ThPP + CO2 (R07601, EC 1.2.4.4). Catalysed by 2-oxoisovalerate dehydrogenase E1 component subunit alpha: XB05_18725; 2-oxoisovalerate dehydrogenase E1 component subunit beta: XB05_18720.
* Links 3-Methyl-1-hydroxybutyl-ThPP + Enzyme N6-(lipoyl)lysine and Thiamin diphosphate + [Dihydrolipoyllysine-residue (2-methylpropanoyl)transferase] S-(3-methylbutanoyl)dihydrolipoyllysine. 3-Methyl-1-hydroxybutyl-ThPP + Enzyme N6-(lipoyl)lysine <=> [Dihydrolipoyllysine-residue (2-methylpropanoyl)transferase] S-(3-methylbutanoyl)dihydrolipoyllysine + Thiamin diphosphate (R07602, EC 1.2.4.4). Catalysed by 2-oxoisovalerate dehydrogenase E1 component subunit alpha: XB05_18725; 2-oxoisovalerate dehydrogenase E1 component subunit beta: XB05_18720.
* Links Thiamin diphosphate + (S)-3-Methyl-2-oxopentanoic acid and 2-Methyl-1-hydroxybutyl-ThPP. (S)-3-Methyl-2-oxopentanoic acid + Thiamin diphosphate <=> 2-Methyl-1-hydroxybutyl-ThPP + CO2 (R07603, EC 1.2.4.4). Catalysed by 2-oxoisovalerate dehydrogenase E1 component subunit alpha: XB05_18725; 2-oxoisovalerate dehydrogenase E1 component subunit beta: XB05_18720.
* Links 2-Methyl-1-hydroxybutyl-ThPP + Enzyme N6-(lipoyl)lysine and Thiamin diphosphate + [Dihydrolipoyllysine-residue (2-methylpropanoyl)transferase] S-(2-methylbutanoyl)dihydrolipoyllysine. 2-Methyl-1-hydroxybutyl-ThPP + Enzyme N6-(lipoyl)lysine <=> [Dihydrolipoyllysine-residue (2-methylpropanoyl)transferase] S-(2-methylbutanoyl)dihydrolipoyllysine + Thiamin diphosphate (R07604, EC 1.2.4.4). Catalysed by 2-oxoisovalerate dehydrogenase E1 component subunit alpha: XB05_18725; 2-oxoisovalerate dehydrogenase E1 component subunit beta: XB05_18720.
* [Dihydrolipoyllysine-residue succinyltransferase] S-glutaryldihydrolipoyllysine => Enzyme N6-(dihydrolipoyl)lysine + Glutaryl-CoA. Glutaryl-CoA + Enzyme N6-(dihydrolipoyl)lysine <=> CoA + [Dihydrolipoyllysine-residue succinyltransferase] S-glutaryldihydrolipoyllysine (R02571, EC 2.3.1.61). Catalysed by 2-oxoglutarate dehydrogenase E2 component (dihydrolipoamide succinyltransferase): XB05_02775.
* [Dihydrolipoyllysine-residue succinyltransferase] S-succinyldihydrolipoyllysine => Succinyl-CoA + Enzyme N6-(dihydrolipoyl)lysine. Succinyl-CoA + Enzyme N6-(dihydrolipoyl)lysine <=> CoA + [Dihydrolipoyllysine-residue succinyltransferase] S-succinyldihydrolipoyllysine (R02570, EC 2.3.1.61). Catalysed by 2-oxoglutarate dehydrogenase E2 component (dihydrolipoamide succinyltransferase): XB05_02775.

Name of this pathway: Lipoic acid metabolism - Xanthomonas arboricola
KEGG pathway xar00785
Class: Metabolism > Metabolism of cofactors and vitamins

## Modules complete in this genome
* Glycine cleavage system (M00621)
* Pyruvate oxidation, pyruvate => acetyl-CoA (M00307)
* Lipoic acid biosynthesis, plants and bacteria, octanoyl-ACP => dihydrolipoyl-E2/H (M00881)
